Pathway: Sulfur metabolism - Methanolobus mangrovi
KEGG pathway mmav00920
Organism: Methanolobus mangrovi (Prokaryotes > Archaea > Methanobacteriota > Methanolobus)
The steps and any description are KEGG's general ones. This genome's genes are matched to them by orthology.
Class: Metabolism > Energy metabolism

[Cysteine biosynthesis, serine => cysteine (module M00021, complete in this genome)]
1) L-Serine => O-Acetyl-L-serine. L-Serine + Acetyl-CoA <=> O-Acetyl-L-serine + CoA (R00586, EC 2.3.1.30). Catalysed by serine O-acetyltransferase: epsC (RE476_10170).
2) O-Acetyl-L-serine + Hydrogen sulfide => L-Cysteine. O-Acetyl-L-serine + Hydrogen sulfide <=> L-Cysteine + Acetate (R00897, EC 2.5.1.47). Catalysed by cysteine synthase: cysK (RE476_10165).

[Further reactions]
- Sulfate <=> Adenylyl sulfate. ATP + Sulfate <=> Diphosphate + Adenylyl sulfate (R00529, EC 2.7.7.4). Catalysed by sulfate adenylyltransferase subunit 1: cysN (RE476_01510); sulfate adenylyltransferase subunit 2: cysD (RE476_01505).
- 3'-Phosphoadenylyl sulfate => Sulfite. Thioredoxin + 3'-Phosphoadenylyl sulfate <=> Thioredoxin disulfide + Sulfite + Adenosine 3',5'-bisphosphate (R02021, EC 1.8.4.8). Catalysed by phosphoadenosine phosphosulfate reductase: RE476_01500, RE476_09685, RE476_12795.
- Hydrogen sulfide => Polysulfide. n Hydrogen sulfide + n Quinone <=> Polysulfide + n Hydroquinone (R10152, EC 1.8.5.4). Catalysed by sulfide:quinone oxidoreductase: RE476_06785.
- L-Homoserine => O-Succinyl-L-homoserine. Succinyl-CoA + L-Homoserine <=> CoA + O-Succinyl-L-homoserine (R01777, EC 2.3.1.46). Catalysed by homoserine O-acetyltransferase/O-succinyltransferase: RE476_02480.

[Other genes on the map]
- RE476_01515: ABC transporter substrate-binding protein [K15553]
- RE476_12065: ABC transporter substrate-binding protein [K15553]
- RE476_12070: ABC transporter permease [K15554]
- RE476_12075: ABC transporter ATP-binding protein [K15555; EC 7.6.2.14]

[Modules complete in this genome]
- Cysteine biosynthesis, serine => cysteine (M00021)
